Pathway: altered mitochondrial autophagy pathway
Species: Heterocephalus glaber
Database: Rat Genome Database Pathway Ontology annotations
Description: A mitophagy pathway that deviates from what its normal course should be. Mitochondrial damage and altered mitophagy pathway have been implicated in neurodegenerative diseases associated with aging, such as Parkinson, Huntington and Alzheimer diseases.
Identifier: PW:0001958
Parent terms: is a altered non-apoptotic cell death pathway; is a mitochondrial autophagy pathway; is a altered mitochondria homeostasis pathway; is a altered cellular autophagy
Evidence codes: ISO sequence orthology

Genes annotated directly (2):
- Pink1 (PTEN induced kinase 1): ISO PMID:24735649
- Prkn (parkin RBR E3 ubiquitin protein ligase): ISO PMID:24735649
